Proline biosynthesis in Nitrospira defluvii

Genome GCA_000196815.1 (Other_Bacteria); 3 of 4 orthologous groups present.

- ProB, Glutamate 5-kinase (COG0263; EC 2.7.2.11): NIDE1099 (CBK40858.1, 373 aa)
- ProA, Gamma-glutamyl phosphate reductase (COG0014; EC 1.2.1.41): NIDE2209 (CBK41925.1, 454 aa), NIDE2819 (CBK42524.1, 437 aa)
- ProC, Pyrroline-5-carboxylate reductase (COG0345; EC 1.5.1.2): NIDE0770 (CBK40537.1, 268 aa), NIDE1654 (CBK41389.1, 276 aa)
Not found in this genome: OCDMu (COG2423)
